Protoheme biosynthesis in Flavobacterium suncheonense GH29-5 = DSM 17707

Class: Porphyrin-containing compound metabolism. Proteins placed by automatic annotation (unreviewed entries).

Sub-pathway: protoheme from protoporphyrin-IX
Step 1 of 1: protoporphyrin ferrochelatase (EC 4.98.1.1); coproporphyrin ferrochelatase (EC 4.99.1.9). Genes: hemH (Q764_12930, A0A0A2M5G8)
  heme b + 2 H(+) = protoporphyrin IX + Fe(2+) [RHEA:22584]
  Fe-coproporphyrin III + 2 H(+) = coproporphyrin III + Fe(2+) [RHEA:49572]
